Organism: Plesiocystis pacifica SIR-1. Proteins placed by automatic annotation (unreviewed entries).

Sub-pathway: L-serine from 3-phospho-D-glycerate
Step 1 of 3: phosphoglycerate dehydrogenase (EC 1.1.1.95); 2-oxoglutarate reductase (EC 1.1.1.399). Genes: PPSIR1_03988 (A6G4F6), PPSIR1_32537 (A6G5P3)
  (2R)-3-phosphoglycerate + NAD(+) = 3-phosphooxypyruvate + NADH + H(+) [RHEA:12641]
  (R)-2-hydroxyglutarate + NAD(+) = 2-oxoglutarate + NADH + H(+) [RHEA:49612]
Step 2 of 3: phosphoserine transaminase (EC 2.6.1.52). Genes: serC (PPSIR1_36082, A6G1Z5)
  O-phospho-L-serine + 2-oxoglutarate = 3-phosphooxypyruvate + L-glutamate [RHEA:14329]
  4-(phosphooxy)-L-threonine + 2-oxoglutarate = (R)-3-hydroxy-2-oxo-4-phosphooxybutanoate + L-glutamate [RHEA:16573]

Pathway: L-serine biosynthesis (amino-acid biosynthesis) in Plesiocystis pacifica SIR-1.
